Secondary bile acid biosynthesis - Sulfurimonas marina
KEGG pathway smax00121
Organism: Sulfurimonas marina (Prokaryotes > Bacteria > Campylobacterota > Sulfurimonas)
Derived from the reference map by orthology, which does not show that the pathway is active here.
Only part of this genome's gene assignments is listed here.
Class: Metabolism > Lipid metabolism

Genes
  FJR03_07070: enoyl-ACP reductase [K00076; EC 1.1.1.159]
  FJR03_00115: choloylglycine hydrolase family protein [K01442; EC 3.5.1.24]
